DNA damage response > DNA repair polymerase activities > DNA polymerase zeta heterodimer > catalytic subunit REV3
Beta vulgaris, MapMan bin assignment (PLAZA 5.0)

Identifier: 14.2.6.1
Parent bin: DNA damage response > DNA repair polymerase activities > DNA polymerase zeta heterodimer

Genes assigned to this bin (1):
- EL10Ac4g09369
